Organism: Miscanthus sinensis
Source: MapMan bin assignment (PLAZA 5.0)

Genes assigned to this bin (4):
Misin06G258400, Misin07G097500, Misin06G259200, Misin08G074400

MapMan bin: RNA processing > organelle machinery > ribonuclease activities > endoribonuclease (YbeY)
Identifier: 16.11.1.9
Parent bin: RNA processing > organelle machinery > ribonuclease activities
